One subsystem of EMBL GEMs Acinetobacter defluvii WCHA30, a genome-scale metabolic model of Acinetobacter defluvii WCHA30: 6 reactions and 5 genes.
The model file names no subsystems; reactions are grouped by the subsystem or pathway that their identifiers have in BiGG, VMH, KEGG or MetaCyc, so a group may be only a fragment of its pathway.

1. Glucose 6 phosphate isomerase, EC 5.3.1.9
   D-Glucose 6-phosphate <=> Beta D glucose 6 phosphate  (cytosol)
   Genes: WP_065994506.1

2. Ribose-5-phosphate isomerase, EC 5.3.1.6
   Alpha-D-Ribose 5-phosphate <=> D-Ribulose 5-phosphate  (cytosol)
   Genes: WP_065992197.1

3. Ribulose 5-phosphate 3-epimerase, EC 5.1.3.1
   D-Ribulose 5-phosphate <=> D-Xylulose 5-phosphate  (cytosol)
   Genes: WP_065994212.1

4. Transketolase, EC 2.2.1.1
   Alpha-D-Ribose 5-phosphate + D-Xylulose 5-phosphate <=> Glyceraldehyde 3-phosphate + Sedoheptulose 7-phosphate  (cytosol)
   Genes: WP_065995311.1

5. Transaldolase, EC 2.2.1.2
   Glyceraldehyde 3-phosphate + Sedoheptulose 7-phosphate <=> D-Erythrose 4-phosphate + D-Fructose 6-phosphate  (cytosol)
   Genes: WP_065992032.1

6. Transketolase, EC 2.2.1.1
   D-Erythrose 4-phosphate + D-Xylulose 5-phosphate <=> D-Fructose 6-phosphate + Glyceraldehyde 3-phosphate  (cytosol)
   Genes: WP_065995311.1

Genes: WP_065994506.1, WP_065994212.1, WP_065992197.1, WP_065992032.1, WP_065995311.1

Subsystem: Pentose phosphate pathway